Organism: Clavispora lusitaniae ATCC 42720. Proteins placed by automatic annotation (unreviewed entries).

Sub-pathway: N-acetyl-alpha-D-glucosamine 1-phosphate from alpha-D-glucosamine 6-phosphate (route I)
Step 1 of 2: glucosamine-phosphate N-acetyltransferase (EC 2.3.1.4). Genes: CLUG_02686 (C4Y2C3)
  D-glucosamine 6-phosphate + acetyl-CoA = N-acetyl-D-glucosamine 6-phosphate + CoA + H(+) [RHEA:10292]
Step 2 of 2: phosphoacetylglucosamine mutase (EC 5.4.2.3). Genes: CLUG_03209 (C4Y4X5)
  N-acetyl-alpha-D-glucosamine 1-phosphate = N-acetyl-D-glucosamine 6-phosphate [RHEA:23804]

Sub-pathway: alpha-D-glucosamine 6-phosphate from D-fructose 6-phosphate
Step 1 of 1: glutamine--fructose-6-phosphate transaminase (isomerizing) (EC 2.6.1.16). Genes: CLUG_02663 (C4Y2A0)
  D-fructose 6-phosphate + L-glutamine = D-glucosamine 6-phosphate + L-glutamate [RHEA:13237]

Pathway: UDP-N-acetyl-alpha-D-glucosamine biosynthesis (nucleotide-sugar biosynthesis) in Clavispora lusitaniae ATCC 42720.
